A KEGG organism pathway
Organism: Epargyreus clarus (Eukaryotes > Animals > Insects > Lepidoptera)
Derived from the reference map by orthology, which does not show that the pathway is active here.
Only part of this genome's gene assignments is listed here.

Reactions
Phenylpyruvate <=> L-Phenylalanine. L-Phenylalanine + 2-Oxoglutarate <=> Phenylpyruvate + L-Glutamate (R00694, EC 2.6.1.1, 2.6.1.5). Catalysed by tyrosine aminotransferase: Tat (140748023); aspartate aminotransferase, mitochondrial: Got2 (140748190).
3-(4-Hydroxyphenyl)pyruvate <=> L-Tyrosine. L-Tyrosine + 2-Oxoglutarate <=> 3-(4-Hydroxyphenyl)pyruvate + L-Glutamate (R00734, EC 2.6.1.1, 2.6.1.5). Catalysed by tyrosine aminotransferase: Tat; aspartate aminotransferase, mitochondrial: Got2.

This pathway is Phenylalanine, tyrosine and tryptophan biosynthesis - Epargyreus clarus.
KEGG pathway eclr00400
Class: Metabolism > Amino acid metabolism
